MapMan bin: Cell cycle organisation > mitosis and meiosis > meiotic recombination > meiotic crossover > class I interference-sensitive crossover pathway > MSH4-MSH5 Holliday junction stabilizing heterodimer > component MSH5
Species: Lupinus albus
Database: MapMan bin assignment (PLAZA 5.0)
Identifier: 13.3.5.5.1.2.2
Parent bin: Cell cycle organisation > mitosis and meiosis > meiotic recombination > meiotic crossover > class I interference-sensitive crossover pathway > MSH4-MSH5 Holliday junction stabilizing heterodimer

Genes assigned to this bin (1):
- Lalb_Chr04g0248341
